A KEGG organism pathway
Organism: Zonotrichia leucophrys gambelii (white-crowned sparrow) (Eukaryotes > Animals > Birds > Passeriformes)
Derived from the reference map by orthology, which does not show that the pathway is active here.
Only part of this genome's gene assignments is listed here.

Interactions and regulation (reference wiring, genes placed by orthology)
* Key: -> activation, -| inhibition, => induced expression, =| repressed expression, --- binding, -+- dissociation, ..> indirect effect, -/- lost interaction, ... state change.
* SPDYA -> CDK1; CDK2
* Progesterone -> PGR
* PGR -> PIK3CA group (PIK3CA, PIK3CB, PIK3CD, PIK3R3, PIK3R2, PIK3R1); MAPK10 group (MAPK10, MAPK8, MAPK9, MAPK11, MAPK12, MAPK13, MAPK14)
* GNAI1/GNAI2/GNAI3 -| ADCY1 group (ADCY1, ADCY2, ADCY3, ADCY5, ADCY6, ADCY7, ADCY8, ADCY9)
* ADCY1 group is linked to PRKACB via 3',5'-Cyclic AMP
* AURKA -> CPEB2 group (CPEB2, CPEB3, CPEB1, CPEB4) (phosphorylation)
* HSP90AB1/HSP90AA1 -> MOS
* MOS -> MAP2K1 (phosphorylation)
* MAP2K1 -> MAPK1 (phosphorylation)
* MAPK1 -> RPS6KA3 group (RPS6KA3, RPS6KA2, RPS6KA6, RPS6KA1) (phosphorylation)
* RPS6KA3 group -> BUB1 (phosphorylation)
* BUB1 ..> MAD1L1/MAD2L1/MAD2L2
* MAD1L1/MAD2L1/MAD2L2 -| FZR1
* FZR1 ..> ANAPC1 group (ANAPC1, ANAPC2, CDC27, ANAPC4, ANAPC5, CDC16, ANAPC7, CDC23, ANAPC10, ANAPC11, CDC26, ANAPC13, ANAPC15, ANAPC16)
* PLK1 -> CDC25A/135460132 [CDC25B] (phosphorylation)
* CDC25A/135460132 [CDC25B] -> CDK1 (dephosphorylation)
* INS -> IGF1R
* IGF1R ..> PIK3CA group; KRAS
* PIK3CA group is linked to AKT3/AKT1/AKT2 via Phosphatidylinositol-3,4,5-trisphosphate/1-Phosphatidyl-1D-myo-inositol 3,4-bisphosphate
* AKT3/AKT1/AKT2 -> PDE3B (phosphorylation)
* KRAS -> BRAF/RAF1
* IGF1 -> IGF1R

Genes
* PIK3CA (135451442): phosphatidylinositol-4,5-bisphosphate 3-kinase catalytic subunit alpha/beta/delta [K00922; EC 2.7.1.153]
* PIK3CB (135451673): phosphatidylinositol-4,5-bisphosphate 3-kinase catalytic subunit alpha/beta/delta [K00922; EC 2.7.1.153]
* PIK3CD (135456710): phosphatidylinositol-4,5-bisphosphate 3-kinase catalytic subunit alpha/beta/delta [K00922; EC 2.7.1.153]
* CDK1 (135449431): cyclin-dependent kinase 1 [K02087; EC 2.7.11.22, 2.7.11.23]
* BUB1 (135445049): mitotic checkpoint serine\/threonine-protein kinase BUB1 isoform X1 [K02178; EC 2.7.11.1]
* CDK2 (135459090): cyclin-dependent kinase 2 [K02206; EC 2.7.11.22]
* MAD2L1 (135446997): mitotic spindle assembly checkpoint protein MAD2A [K02537]
* CPEB2 (135447068): cytoplasmic polyadenylation element-binding protein [K02602]
* CPEB3 (135449303): cytoplasmic polyadenylation element-binding protein [K02602]
* CPEB1 (135452191): cytoplasmic polyadenylation element-binding protein [K02602]
* CPEB4 (135453823): cytoplasmic polyadenylation element-binding protein [K02602]
* PIK3R3 (135451300): phosphoinositide-3-kinase regulatory subunit alpha/beta/delta [K02649]
* PIK3R2 (135458779): phosphoinositide-3-kinase regulatory subunit alpha/beta/delta [K02649]
* PIK3R1 (135459365): phosphoinositide-3-kinase regulatory subunit alpha/beta/delta [K02649]
* ANAPC1 (135446129): anaphase-promoting complex subunit 1 [K03348]
* ANAPC2 (135455079): anaphase-promoting complex subunit 2 [K03349]
* CDC27 (135458372): cell division cycle protein 27 homolog isoform X1 [K03350]
* ANAPC4 (135447101): anaphase-promoting complex subunit 4 [K03351]
* ANAPC5 (135454599): anaphase-promoting complex subunit 5 [K03352]
* CDC16 (135446172): cell division cycle protein 16 homolog [K03353]
* ANAPC7 (135454643): anaphase-promoting complex subunit 7 [K03354]
* CDC23 (135453750): cell division cycle protein 23 homolog [K03355]
* ANAPC10 (135446821): anaphase-promoting complex subunit 10 isoform X1 [K03357]
* ANAPC11 (135455442): anaphase-promoting complex subunit 11 isoform X1 [K03358]
* CDC26 (135454993): anaphase-promoting complex subunit CDC26 [K03359]
* FZR1 (135458854): cell division cycle 20-like protein 1, cofactor of APC complex [K03364]
* HSP90AB1 (135445804): molecular chaperone HtpG [K04079]
* HSP90AA1 (135448023): molecular chaperone HtpG [K04079]
* PRKACB (135451179): cAMP-dependent protein kinase catalytic subunit beta isoform X1 [K04345; EC 2.7.11.11]
* BRAF (135461056): B-Raf proto-oncogene serine/threonine-protein kinase [K04365; EC 2.7.11.1]
* RAF1 (135453339): RAF proto-oncogene serine/threonine-protein kinase [K04366; EC 2.7.11.1]
* MOS (135444442): proto-oncogene serine/threonine-protein kinase mos [K04367; EC 2.7.11.1]
* MAP2K1 (135452097): mitogen-activated protein kinase kinase 1 [K04368; EC 2.7.12.2]
* MAPK1 (135454736): mitogen-activated protein kinase 1 [K04371; EC 2.7.11.24]
* RPS6KA3 (135445286): ribosomal protein S6 kinase alpha-1/2/3/6 [K04373; EC 2.7.11.1]
* RPS6KA2 (135445718): ribosomal protein S6 kinase alpha-1/2/3/6 [K04373; EC 2.7.11.1]
* RPS6KA6 (135447651): ribosomal protein S6 kinase alpha-1/2/3/6 [K04373; EC 2.7.11.1]
* RPS6KA1 (135457167): ribosomal protein S6 kinase alpha-1/2/3/6 [K04373; EC 2.7.11.1]
* MAPK10 (135446814): mitogen-activated protein kinase 8/9/10 (c-Jun N-terminal kinase) [K04440; EC 2.7.11.24]
* MAPK8 (135449374): mitogen-activated protein kinase 8/9/10 (c-Jun N-terminal kinase) [K04440; EC 2.7.11.24]
* MAPK9 (135453475): mitogen-activated protein kinase 8/9/10 (c-Jun N-terminal kinase) [K04440; EC 2.7.11.24]
* MAPK11 (135442677): p38 MAP kinase [K04441; EC 2.7.11.24]
* MAPK12 (135442678): p38 MAP kinase [K04441; EC 2.7.11.24]
* MAPK13 (135458221): p38 MAP kinase [K04441; EC 2.7.11.24]
* MAPK14 (135458222): p38 MAP kinase [K04441; EC 2.7.11.24]
* AKT3 (135445789): RAC serine/threonine-protein kinase [K04456; EC 2.7.11.1]
* AKT1 (135448072): RAC serine/threonine-protein kinase [K04456; EC 2.7.11.1]
* AKT2 (135460642): RAC serine/threonine-protein kinase [K04456; EC 2.7.11.1]
* INS (135448840): insulin [K04526]
* GNAI1 (135442766): guanine nucleotide-binding protein G(i) subunit alpha [K04630]
* GNAI2 (135453361): guanine nucleotide-binding protein G(i) subunit alpha [K04630]
* GNAI3 (135457999): guanine nucleotide-binding protein G(i) subunit alpha [K04630]
* IGF1R (135452032): insulin-like growth factor 1 receptor [K05087; EC 2.7.10.1]
* IGF1 (135460307): insulin-like growth factor 1 [K05459]
* 135460132: LOW QUALITY PROTEIN: M-phase inducer phosphatase 2-like [K05866; EC 3.1.3.48]
* CCNA2 (135446989): cyclin-A2 [K06627]
* CCNA1 (135455744): cyclin-A1 [K06627]
* PLK1 (135454142): serine\/threonine-protein kinase PLK1 [K06631; EC 2.7.11.21]
* CDC25A (135443496): M-phase inducer phosphatase 1 isoform X1 [K06645; EC 3.1.3.48]
* MAD1L1 (135454156): mitotic spindle assembly checkpoint protein MAD1 isoform X1 [K06679]
* KRAS (135441525): GTPase KRas [K07827]
* ADCY1 (135444019): adenylate cyclase 1 [K08041; EC 4.6.1.1]
* ADCY2 (135444214): adenylate cyclase 2 [K08042; EC 4.6.1.1]
* ADCY3 (135441349): adenylate cyclase 3 [K08043; EC 4.6.1.1]
* ADCY5 (135450684): adenylate cyclase 5 [K08045; EC 4.6.1.1]
* ADCY6 (135459172): adenylate cyclase 6 [K08046; EC 4.6.1.1]
* ADCY7 (135452721): adenylate cyclase 7 [K08047; EC 4.6.1.1]
* ADCY8 (135444676): adenylate cyclase 8 [K08048; EC 4.6.1.1]
* ADCY9 (135454379): adenylate cyclase 9 [K08049; EC 4.6.1.1]
* PGR (135450431): progesterone receptor [K08556]
* SPDYA (135446006): speedy [K08694]
* STK10 (135453695): serine/threonine kinase 10 [K08837; EC 2.7.11.1]
* AURKA (135456219): aurora kinase A [K11481; EC 2.7.11.1]
* ANAPC13 (135451643): anaphase-promoting complex subunit 13 [K12456]
* PDE3B (135448782): cGMP-inhibited 3',5'-cyclic phosphodiesterase B [K13296; EC 3.1.4.17]
* MAD2L2 (135456749): mitotic spindle assembly checkpoint protein MAD2B [K13728]
* CCNB2 (135452210): G2\/mitotic-specific cyclin-B2 [K21770]
* CCNB3 (135447815): G2\/mitotic-specific cyclin-B3 isoform X1 [K21771]
* ANAPC15 (135454107): anaphase-promoting complex subunit 15 [K25228]
* ANAPC16 (135449914): anaphase-promoting complex subunit 16 [K25229]

The pathway described above: Progesterone-mediated oocyte maturation - Zonotrichia leucophrys gambelii (white-crowned sparrow)
KEGG pathway zle04914
Class: Organismal Systems > Endocrine system

Xenopus oocytes are naturally arrested at G2 of meiosis I. Exposure to either insulin/IGF-1 or the steroid hormone progesterone breaks this arrest and induces resumption of the two meiotic division cycles and maturation of the oocyte into a mature, fertilizable egg. This process is termed oocyte maturation. The transition is accompanied by an increase in maturation promoting factor (MPF or Cdc2/cyclin B) which precedes germinal vesicle breakdown (GVBD). Most reports point towards the Mos-MEK1-ERK2 pathway [where ERK is an extracellular signal-related protein kinase, MEK is a MAPK/ERK kinase and Mos is a p42(MAPK) activator] and the polo-like kinase/CDC25 pathway as responsible for the activation of MPF in meiosis, most likely triggered by a decrease in cAMP.
